Ethylene biosynthesis from methionine

Organism: Musa acuminata
Source: Plant Reactome R-MAC-1119334; GO: ethylene biosynthetic process (GO:0009693)

Inferred computationally, by protein orthology, from the curated rice pathway; names of forms and residue numbers follow that pathway's proteins.

Part of: Ethylene biosynthesis and signaling

Steps in order:

Reaction 1: Methionine adenosyltransferase
Equation: L-Met + ATP + H2O => AdoMet + Pi + PPi
Compartment: cytosol
Catalyst: Homologues of S-adenosylmethionine synthetase (LOC_OS05G04510.1), methionine adenosyltransferase activity (EC 2.5.1.6)
Where:
  L-Met = L-methionine zwitterion
  AdoMet = S-adenosyl-L-methionine zwitterion
  Homologues of S-adenosylmethionine synthetase (LOC_OS05G04510.1) = any of Ma05_g23390, Ma07_g02100, Ma01_g09270, Ma08_g06060, Ma03_g08390, Ma02_g09900, Ma03_g12530, Ma01_g06520
Follows, from another pathway: 5-methyltetrahydropteroyltriglutamate--homocysteine S-methyltransferase (in S-adenosyl-L-methionine cycle)
Followed by: step 2

Reaction 2: 1-aminocyclopropane-1-carboxylate synthase
Equation: AdoMet => 5'-methylthioadenosine + 1-aminocyclopropane-1-carboxylate
Compartment: cytosol
Catalyst: aminocyclopropane carboxylate synthetase, 1-aminocyclopropane-1-carboxylate synthase activity (EC 4.4.1.14)
Where:
  5'-methylthioadenosine = 5'-S-methyl-5'-thioadenosine
  1-aminocyclopropane-1-carboxylate = 1-aminocyclopropanecarboxylic acid
  aminocyclopropane carboxylate synthetase = any of Homologues of aminocyclopropane carboxylate synthase (LOC_OS04G48850.1), Homologues of aminocyclopropane carboxylase synthase (LOC_OS01G09700.1), Homologues of aminocyclopropane carboxylase synthase (LOC_OS03G51740.1)
  Homologues of aminocyclopropane carboxylate synthase (LOC_OS04G48850.1) = any of Ma04_g35640, Ma04_g31490, Ma09_g19150
  Homologues of aminocyclopropane carboxylase synthase (LOC_OS01G09700.1) = any of Ma04_g37400, Ma10_g27510
  Homologues of aminocyclopropane carboxylase synthase (LOC_OS03G51740.1) = any of Ma04_g01260, Ma02_g10500, Ma03_g27050, Ma05_g08580, Ma04_g24230, Ma01_g07800
Followed by: step 3
Leads on, in another pathway, to: Methylthioadenosine nucleosidase (in Methionine salvage pathway)

Reaction 3: 1-aminocyclopropane-1-carboxylate oxidase
Equation: 1-aminocyclopropane-1-carboxylate + AscH- + O2 => CO2 + H2O + L-dehydro-ascorbate + ethylene + HCN
Compartment: cytosol
Catalyst: Ma07_g19730, 1-aminocyclopropane-1-carboxylate oxidase activity (EC 1.14.17.4)
Where:
  AscH- = L-ascorbate
  ethylene = ethene
  HCN = hydrogen cyanide

Genes (20): Ma01_g06520, Ma01_g07800, Ma01_g09270, Ma02_g09900, Ma02_g10500, Ma03_g08390, Ma03_g12530, Ma03_g27050, Ma04_g01260, Ma04_g24230, Ma04_g31490, Ma04_g35640, Ma04_g37400, Ma05_g08580, Ma05_g23390, Ma07_g02100, Ma07_g19730, Ma08_g06060, Ma09_g19150, Ma10_g27510